Organism: Helicobacter magdeburgensis. Proteins placed by automatic annotation (unreviewed entries).

Sub-pathway: thiamine phosphate from 4-amino-2-methyl-5-diphosphomethylpyrimidine and 4-methyl-5-(2-phosphoethyl)-thiazole
Step 1 of 1: thiamine phosphate synthase (EC 2.5.1.3). Genes: thiE (LS74_005485, A0A4V6I1L2)
  4-methyl-5-(2-phosphooxyethyl)-thiazole + 4-amino-2-methyl-5-(diphosphooxymethyl)pyrimidine + H(+) = thiamine phosphate + diphosphate [RHEA:22328]
  2-(2-carboxy-4-methylthiazol-5-yl)ethyl phosphate + 4-amino-2-methyl-5-(diphosphooxymethyl)pyrimidine + 2 H(+) = thiamine phosphate + CO2 + diphosphate [RHEA:47848]
  2-[(2R,5Z)-2-carboxy-4-methylthiazol-5(2H)-ylidene]ethyl phosphate + 4-amino-2-methyl-5-(diphosphooxymethyl)pyrimidine + 2 H(+) = thiamine phosphate + CO2 + diphosphate [RHEA:47844]

Not placed at a step:
Member: phosphomethylpyrimidine synthase (EC 4.1.99.17). Genes: thiC (LS74_007545, A0A4U8SYA7)
  5-amino-1-(5-phospho-beta-D-ribosyl)imidazole + S-adenosyl-L-methionine = 4-amino-2-methyl-5-(phosphooxymethyl)pyrimidine + CO + 5'-deoxyadenosine + formate + L-methionine + 3 H(+) [RHEA:24840]
Member: thiazole synthase (EC 2.8.1.10). Genes: thiG (LS74_000125, A0A4U8T2Y6)
  [ThiS sulfur-carrier protein]-C-terminal-Gly-aminoethanethioate + 2-iminoacetate + 1-deoxy-D-xylulose 5-phosphate = [ThiS sulfur-carrier protein]-C-terminal Gly-Gly + 2-[(2R,5Z)-2-carboxy-4-methylthiazol-5(2H)-ylidene]ethyl phosphate + 2 H2O + H(+) [RHEA:26297]

Pathway: thiamine diphosphate biosynthesis (cofactor biosynthesis) in Helicobacter magdeburgensis.
